Cell cycle organisation > DNA replication > maturation > ribonuclease H2 complex > subunit A
Salvia bowleyana, MapMan bin assignment (PLAZA 5.0)

Identifier: 13.2.4.1.1
Parent bin: Cell cycle organisation > DNA replication > maturation > ribonuclease H2 complex

Genes assigned to this bin (1):
- SalBow6G5745
